# Protein export - Leptotrichia rugosa
KEGG pathway lrug03060
Organism: Leptotrichia rugosa (Prokaryotes > Bacteria > Fusobacteriota > Leptotrichia)
Genes are placed on KEGG's reference pathway by orthology. The organism may not use every step.
Only part of this genome's gene assignments is listed here.
Class: Genetic Information Processing > Folding, sorting and degradation

[Genes]
ffs (AB8B22_10595): signal recognition particle 4.5S RNA [K01983]
secA (AB8B22_04960): preprotein translocase subunit SecA [K03070; EC 7.4.2.8]
secF (AB8B22_03545): preprotein translocase subunit SecF [K03074]
secG (AB8B22_03290): preprotein translocase subunit SecG [K03075]
secY (AB8B22_10250): preprotein translocase subunit SecY [K03076]
lepB (AB8B22_01520): signal peptidase I [K03100; EC 3.4.21.89]
lepB (AB8B22_03715): signal peptidase I [K03100; EC 3.4.21.89]
lspA (AB8B22_09905): signal peptidase II [K03101; EC 3.4.23.36]
ffh (AB8B22_01690): signal recognition particle subunit SRP54 [K03106; EC 3.6.5.4]
ftsY (AB8B22_09855): fused signal recognition particle receptor [K03110]
tatC (AB8B22_05590): sec-independent protein translocase protein TatC [K03118]
yajC (AB8B22_09950): preprotein translocase subunit YajC [K03210]
